AGORA2 Enterococcus faecalis ERR2221346: Galactose metabolism
Organism: Enterococcus faecalis ERR2221346
8 reactions and 15 genes.

1. galactose-6-phosphate isomerase, EC 5.3.1.26
   6-Phospho-D-galactose <=> D-Tagatose 6-phosphate  (cytosol)
   Genes: ERR2221346.contigs.RAST.CDS.2028 or ERR2221346.contigs.RAST.CDS.2027
   MetaNetX MNXR55526

2. b-galactosidase, EC 3.2.1.23
   H2O + Lactose => D-Galactose + D-glucose  (cytosol)
   Genes: ERR2221346.contigs.RAST.CDS.1987
   MetaNetX MNXR93705

3. Galactokinase, EC 2.7.1.6
   ATP + D-Galactose => ADP + D-galactopyranose 1-phosphate + H+  (cytosol)
   Genes: ERR2221346.contigs.RAST.CDS.20
   MetaNetX MNXR32659

4. Galactose-1-Phosphate Uridylyltransferase, EC 2.7.7.10, 2.7.7.64
   D-galactopyranose 1-phosphate + H+ + UTP <=> Diphosphate + UDP-D-galactose(2-)  (cytosol)
   Genes: ERR2221346.contigs.RAST.CDS.365 or ERR2221346.contigs.RAST.CDS.2233
   Rhea 14212; KEGG R00502; MetaNetX MNXR100014

5. UDPglucose 4-Epimerase, EC 5.1.3.2
   UDPglucose <=> UDP-D-galactose(2-)  (cytosol)
   Genes: ERR2221346.contigs.RAST.CDS.19 or ERR2221346.contigs.RAST.CDS.2223 or ERR2221346.contigs.RAST.CDS.136 or ERR2221346.contigs.RAST.CDS.2232 or ERR2221346.contigs.RAST.CDS.1616 or ERR2221346.contigs.RAST.CDS.364
   KEGG R00291; MetaNetX MNXR105057

6. UDPglucose-Hexose-1-Phosphate Uridylyltransferase, EC 2.7.7.12
   D-galactopyranose 1-phosphate + UDPglucose <=> D-Glucose 1-phosphate + UDP-D-galactose(2-)  (cytosol)
   KEGG R00955; MetaNetX MNXR105090

7. UTP-Glucose-1-Phosphate Uridylyltransferase, EC 2.7.7.9
   D-Glucose 1-phosphate + H+ + UTP <=> Diphosphate + UDPglucose  (cytosol)
   Genes: ERR2221346.contigs.RAST.CDS.1925
   MetaNetX MNXR69105

8. Tagatose-bisphosphate aldolase, EC 4.1.2.40
   D-Tagatose 1,6-biphosphate <=> Dihydroxyacetone phosphate + Glyceraldehyde 3-phosphate  (cytosol)
   Genes: ERR2221346.contigs.RAST.CDS.1989 or ERR2221346.contigs.RAST.CDS.1665
   MetaNetX MNXR51075

Genes: ERR2221346.contigs.RAST.CDS.2028, ERR2221346.contigs.RAST.CDS.2027, ERR2221346.contigs.RAST.CDS.20, ERR2221346.contigs.RAST.CDS.365, ERR2221346.contigs.RAST.CDS.2233, ERR2221346.contigs.RAST.CDS.1925, ERR2221346.contigs.RAST.CDS.1987, ERR2221346.contigs.RAST.CDS.1989, ERR2221346.contigs.RAST.CDS.1665, ERR2221346.contigs.RAST.CDS.19, ERR2221346.contigs.RAST.CDS.2223, ERR2221346.contigs.RAST.CDS.136, ERR2221346.contigs.RAST.CDS.2232, ERR2221346.contigs.RAST.CDS.1616, ERR2221346.contigs.RAST.CDS.364